Protoporphyrin-IX biosynthesis in Arthrobacter echini

Class: Porphyrin-containing compound metabolism. Proteins placed by automatic annotation (unreviewed entries).

Sub-pathway: 5-aminolevulinate from L-glutamyl-tRNA(Glu)
Step 1 of 2: glutamyl-tRNA reductase (EC 1.2.1.70). Genes: hemA (E8P82_10325, A0A4S5E3I7), hemA (FQ377_12700, A0A5D0XMJ8)
  (S)-4-amino-5-oxopentanoate + tRNA(Glu) + NADP(+) = L-glutamyl-tRNA(Glu) + NADPH + H(+) [RHEA:12344]
Step 2 of 2: glutamate-1-semialdehyde 2,1-aminomutase (EC 5.4.3.8). Genes: hemL (E8P82_10285, A0A4S5E3K3), hemL (FQ377_12660, A0A5D0XNU1)
  (S)-4-amino-5-oxopentanoate = 5-aminolevulinate [RHEA:14265]

Sub-pathway: coproporphyrinogen-III from 5-aminolevulinate
Step 1 of 4: porphobilinogen synthase (EC 4.2.1.24). Genes: hemB (E8P82_10290, A0A4S5E3K5), hemB (FQ377_12665, A0A5D0XM03)
  2 5-aminolevulinate = porphobilinogen + 2 H2O + H(+) [RHEA:24064]
Step 3 of 4: uroporphyrinogen-III synthase (EC 4.2.1.75). Genes: E8P82_10295 (A0A4S5E3M2), FQ377_12670 (A0A5D0XM26)
  hydroxymethylbilane = uroporphyrinogen III + H2O [RHEA:18965]
Step 4 of 4: uroporphyrinogen decarboxylase (EC 4.1.1.37). Genes: hemE (E8P82_10320, A0A4S5E3R2), hemE (FQ377_12695, A0A5D0XM02)
  uroporphyrinogen III + 4 H(+) = coproporphyrinogen III + 4 CO2 [RHEA:19865]
